# Photosynthesis > photophosphorylation > photosystem II > LHC-II complex > component LHCb1/2/3

Organism: Vanilla planifolia
Source: MapMan bin assignment (PLAZA 5.0)

Genes assigned to this bin (3):
- HPP92_020284
- HPP92_014069
- HPP92_008024

Identifier: 1.1.1.1.1
Parent bin: Photosynthesis > photophosphorylation > photosystem II > LHC-II complex
